L-methionine biosynthesis via de novo pathway in Alkalicoccus daliensis

Class: Amino-acid biosynthesis. Proteins placed by automatic annotation (unreviewed entries).

Sub-pathway: L-homoserine from L-aspartate
Step 1 of 3: aspartate kinase (EC 2.7.2.4). Genes: SAMN04488053_101389 (A0A1H0A7S0), SAMN04488053_10298 (A0A1H0CGY1), SAMN04488053_11646 (A0A1H0K7N6)
  L-aspartate + ATP = 4-phospho-L-aspartate + ADP [RHEA:23776]
Step 2 of 3: aspartate-semialdehyde dehydrogenase (EC 1.2.1.11). Genes: asd (SAMN04488053_101388, A0A1H0A9P8)
  L-aspartate 4-semialdehyde + phosphate + NADP(+) = 4-phospho-L-aspartate + NADPH + H(+) [RHEA:24284]
Step 3 of 3: homoserine dehydrogenase (EC 1.1.1.3). Genes: SAMN04488053_10756 (A0A1H0GVP0), SAMN04488053_11338 (A0A1H0JCI5), SAMN04488053_11636 (A0A1H0K6Y1)
  L-homoserine + NADP(+) = L-aspartate 4-semialdehyde + NADPH + H(+) [RHEA:15761]

Sub-pathway: L-methionine from L-homocysteine (MetE route)
Step 1 of 1: 5-methyltetrahydropteroyltriglutamate--homocysteine S-methyltransferase (EC 2.1.1.14). Genes: metE (SAMN04488053_10493, A0A1H0EW87)
  5-methyltetrahydropteroyltri-L-glutamate + L-homocysteine = tetrahydropteroyltri-L-glutamate + L-methionine [RHEA:21196]

Sub-pathway: L-methionine from L-homocysteine (MetH route)
Step 1 of 1: methionine synthase (EC 2.1.1.13). Genes: SAMN04488053_111103 (A0A1H0ITR8)
  (6S)-5-methyl-5,6,7,8-tetrahydrofolate + L-homocysteine = (6S)-5,6,7,8-tetrahydrofolate + L-methionine [RHEA:11172]

Sub-pathway: O-acetyl-L-homoserine from L-homoserine
Step 1 of 1: homoserine O-acetyltransferase (EC 2.3.1.31). Genes: metAA (SAMN04488053_11644, A0A1H0K7K7)
  L-homoserine + acetyl-CoA = O-acetyl-L-homoserine + CoA [RHEA:13701]
